Chorismate biosynthesis in Rhodoferax fermentans

Class: Metabolic intermediate biosynthesis. Proteins placed by automatic annotation (unreviewed entries).

Sub-pathway: chorismate from D-erythrose 4-phosphate and phosphoenolpyruvate
Step 1 of 7: 3-deoxy-7-phosphoheptulonate synthase (EC 2.5.1.54). Genes: RF819_13375 (A0A1T1AU11), RF819_20030 (A0A1T1AX37)
  D-erythrose 4-phosphate + phosphoenolpyruvate + H2O = 7-phospho-2-dehydro-3-deoxy-D-arabino-heptonate + phosphate [RHEA:14717]
Step 2 of 7: 3-dehydroquinate synthase (EC 4.2.3.4). Genes: aroB (RF819_06385, A0A1T1AQL3)
  7-phospho-2-dehydro-3-deoxy-D-arabino-heptonate = 3-dehydroquinate + phosphate [RHEA:21968]
Step 3 of 7: 3-dehydroquinate dehydratase (EC 4.2.1.10). Genes: aroD (RF819_11230, A0A1T1ATC4)
  3-dehydroquinate = 3-dehydroshikimate + H2O [RHEA:21096]
Step 4 of 7: shikimate dehydrogenase (NADP(+)) (EC 1.1.1.25). Genes: aroE (RF819_07275, A0A1T1AR23)
  shikimate + NADP(+) = 3-dehydroshikimate + NADPH + H(+) [RHEA:17737]
Step 5 of 7: shikimate kinase (EC 2.7.1.71). Genes: aroK (RF819_06390, A0A1T1AQY2)
  shikimate + ATP = 3-phosphoshikimate + ADP + H(+) [RHEA:13121]
Step 6 of 7: 3-phosphoshikimate 1-carboxyvinyltransferase (EC 2.5.1.19). Genes: cmk (RF819_04995, A0A1T1AQ20)
  3-phosphoshikimate + phosphoenolpyruvate = 5-O-(1-carboxyvinyl)-3-phosphoshikimate + phosphate [RHEA:21256]
Step 7 of 7: chorismate synthase (EC 4.2.3.5). Genes: aroC (RF819_18025, A0A1T1AYZ7)
  5-O-(1-carboxyvinyl)-3-phosphoshikimate = chorismate + phosphate [RHEA:21020]
